indole glucosinolate activation (intact plant cell)

Organism: Zea mays Ki3
Source: MaizeGDB_E2P2_Ki3 E2P2 pathway table (computationally predicted pathway/genome database)
The source copy stores no step order; order and directions below are inferred from shared metabolites.

Reaction steps:
1. indolylmethylisothiocyanate + glutathione => indol-3-ylmethylisothiocyanate-glutathione (EC 2.5.1.18; RXNQT-4363)
   enzyme: glutathione transferase, encoded by Zm00029ab003230, Zm00029ab003240, Zm00029ab003250, Zm00029ab003390, Zm00029ab017320, Zm00029ab021930, Zm00029ab021950, Zm00029ab021960, Zm00029ab021970, Zm00029ab021980, Zm00029ab021990, Zm00029ab022000, Zm00029ab022030, Zm00029ab022050, Zm00029ab022060, Zm00029ab022800, Zm00029ab022830, Zm00029ab030300, Zm00029ab033400, Zm00029ab049860, Zm00029ab051770, Zm00029ab052770, Zm00029ab053520, Zm00029ab056470, Zm00029ab060120, Zm00029ab061490, Zm00029ab067130, Zm00029ab067920, Zm00029ab084140, Zm00029ab087670, Zm00029ab108010, Zm00029ab117560, Zm00029ab127440, Zm00029ab136330, Zm00029ab136380, Zm00029ab142990, Zm00029ab143240, Zm00029ab146070, Zm00029ab146080, Zm00029ab146100, Zm00029ab146120, Zm00029ab146140, Zm00029ab146150, Zm00029ab146160, Zm00029ab147230, Zm00029ab148040, Zm00029ab154620, Zm00029ab157490, Zm00029ab158130, Zm00029ab161740, Zm00029ab161750, Zm00029ab161770, Zm00029ab162070, Zm00029ab162730, Zm00029ab163490, Zm00029ab168160, Zm00029ab173400, Zm00029ab173440, Zm00029ab179670, Zm00029ab189500, Zm00029ab199760, Zm00029ab202580, Zm00029ab212410, Zm00029ab215520, Zm00029ab226100, Zm00029ab249870, Zm00029ab251690, Zm00029ab253970, Zm00029ab267650, Zm00029ab268210, Zm00029ab268220, Zm00029ab279490, Zm00029ab279810, Zm00029ab285640, Zm00029ab291030, Zm00029ab293520, Zm00029ab294960, Zm00029ab302170, Zm00029ab314320, Zm00029ab330820, Zm00029ab333860, Zm00029ab336580, Zm00029ab336590, Zm00029ab339560, Zm00029ab349480, Zm00029ab349820, Zm00029ab358650, Zm00029ab360750, Zm00029ab361540, Zm00029ab366060, Zm00029ab372020, Zm00029ab378070, Zm00029ab385410, Zm00029ab386330, Zm00029ab392850, Zm00029ab396080, Zm00029ab397950, Zm00029ab401850, Zm00029ab410410, Zm00029ab419680, Zm00029ab419690, Zm00029ab421710, Zm00029ab421720, Zm00029ab421730, Zm00029ab421740, Zm00029ab422880, Zm00029ab429100, Zm00029ab437200, Zm00029ab438300
2. indol-3-ylmethylisothiocyanate-[γ-Glu-Cys} + H2O => indol-3-ylmethylisothiocyanate-L-cysteine + L-glutamate (EC 3.4.19.13; RXN-19574)
   enzyme: glutathione gamma-glutamate hydrolase, encoded by Zm00029ab082640, Zm00029ab351170, Zm00029ab421520

Genes (112): Zm00029ab003230, Zm00029ab003240, Zm00029ab003250, Zm00029ab003390, Zm00029ab017320, Zm00029ab021930, Zm00029ab021950, Zm00029ab021960, Zm00029ab021970, Zm00029ab021980, Zm00029ab021990, Zm00029ab022000, Zm00029ab022030, Zm00029ab022050, Zm00029ab022060, Zm00029ab022800, Zm00029ab022830, Zm00029ab030300, Zm00029ab033400, Zm00029ab049860, Zm00029ab051770, Zm00029ab052770, Zm00029ab053520, Zm00029ab056470, Zm00029ab060120, Zm00029ab061490, Zm00029ab067130, Zm00029ab067920, Zm00029ab084140, Zm00029ab087670, Zm00029ab108010, Zm00029ab117560, Zm00029ab127440, Zm00029ab136330, Zm00029ab136380, Zm00029ab142990, Zm00029ab143240, Zm00029ab146070, Zm00029ab146080, Zm00029ab146100, Zm00029ab146120, Zm00029ab146140, Zm00029ab146150, Zm00029ab146160, Zm00029ab147230, Zm00029ab148040, Zm00029ab154620, Zm00029ab157490, Zm00029ab158130, Zm00029ab161740, Zm00029ab161750, Zm00029ab161770, Zm00029ab162070, Zm00029ab162730, Zm00029ab163490, Zm00029ab168160, Zm00029ab173400, Zm00029ab173440, Zm00029ab179670, Zm00029ab189500, Zm00029ab199760, Zm00029ab202580, Zm00029ab212410, Zm00029ab215520, Zm00029ab226100, Zm00029ab249870, Zm00029ab251690, Zm00029ab253970, Zm00029ab267650, Zm00029ab268210, Zm00029ab268220, Zm00029ab279490, Zm00029ab279810, Zm00029ab285640, Zm00029ab291030, Zm00029ab293520, Zm00029ab294960, Zm00029ab302170, Zm00029ab314320, Zm00029ab330820, Zm00029ab333860, Zm00029ab336580, Zm00029ab336590, Zm00029ab339560, Zm00029ab349480, Zm00029ab349820, Zm00029ab358650, Zm00029ab360750, Zm00029ab361540, Zm00029ab366060, Zm00029ab372020, Zm00029ab378070, Zm00029ab385410, Zm00029ab386330, Zm00029ab392850, Zm00029ab396080, Zm00029ab397950, Zm00029ab401850, Zm00029ab410410, Zm00029ab419680, Zm00029ab419690, Zm00029ab421710, Zm00029ab421720, Zm00029ab421730, Zm00029ab421740, Zm00029ab422880, Zm00029ab429100, Zm00029ab437200, Zm00029ab438300, Zm00029ab082640, Zm00029ab351170, Zm00029ab421520

Identifier: PWYQT-4477
Synonyms: indole glucosinolate breakdown (intact plant cell); indole glucosinolate breakdown (the PEN2 pathway); glucosinolate activation; glucosinolate degradation
Pathway class: Glucosinolate Activation
Evidence in the reference record: experimental
References: PMID 19095900

Summary (from the reference record of this pathway):
Glucosinolates are beta-thio-glucosides. They are found prominently in the order Capparales, which includes cabbage, mustard, oilseed rape, broccoli, and the model plant Arabidopsis. In addition to be responsible for the typical sharp taste and odor of many glucosinolate-producing plants, glucosinolates play an important role in plant defense. In plant herbivore defense, upon insect chewing on the plant tissues, glucosinolates are hydrolyzed and broken down to toxic compounds by the myrosinase (beta-thioglucoside glucohydrolase) system. In this process, bioactive isothiocyanate, simple nitrile and epithionitrile are produced from aliphatic glucosinolates, whereas, only isothiocyante and simple nitrile are produced from indole glucosinolates [PMID 18346197]. Additionally, indole glucosinolates can be hydrolyzed in vivo in living plant cells by the specific myrosinase PEN2-dependent pathway. The hydrolysis products in the PEN2- pathway are different from the insect chewing induced indole glucosinolate degradation indole glucosinolate breakdown (insect chewing induced), and are found bioactive in broad-spectrum antifungal defense [PMID 19095900].
